# Biosynthesis of unsaturated fatty acids - Actinocatenispora thailandica
KEGG pathway atl01040
Organism: Actinocatenispora thailandica (Prokaryotes > Bacteria > Actinomycetota > Actinocatenispora)
The steps and any description are KEGG's general ones. This genome's genes are matched to them by orthology.
Class: Metabolism > Lipid metabolism

Reactions:
- Palmitoyl-CoA => Hexadecanoic acid. Palmitoyl-CoA + H2O <=> CoA + Hexadecanoic acid (R01274, EC 3.1.2.20). Catalysed by acyl-CoA thioesterase II: Athai_10130, tesB (Athai_25210).
- Octadecanoyl-[acyl-carrier protein] => Oleoyl-[acyl-carrier protein]. Octadecanoyl-[acyl-carrier protein] + 2 Reduced ferredoxin + Oxygen + 2 H+ <=> Oleoyl-[acyl-carrier protein] + 2 Oxidized ferredoxin + 2 H2O (R03370, EC 1.14.19.2). Catalysed by acyl-[acyl-carrier protein] desaturase: Athai_06450.
